Co-inhibition by CTLA4

Organism: Schizosaccharomyces pombe
Source: Reactome R-SPO-389513

Inferred computationally, by protein orthology, from the curated human pathway; names of forms and residue numbers follow that pathway's proteins.

PMID: 10374692, 12876557, 24705298, 16551244, 16598076, 11244047, 11905831, 11807776

Part of: Costimulation by the CD28 family

Steps:

(1) Dephosphorylation of AKT by PP2A
Equation: H2O + Active AKT -> AKT + Pi
Takes place in: cytosol
Enzyme or catalyst: PP2A, phosphatidate phosphatase activity (EC 3.1.3.4)
Where:
  Active AKT = any of Homologues of p-T308,S473-AKT1, p-T309,S474-AKT2 (sck1), Homologues of p-T305,S472-AKT3
  Homologues of p-T308,S473-AKT1 = any of p-T308,S473-AKT1 (sck1), p-T308,S473-AKT1 (sck2)
  p-T308,S473-AKT1 (sck1): with O-phospho-L-threonine at 308, O-phospho-L-serine at 473
  p-T308,S473-AKT1 (sck2): with O-phospho-L-threonine at 308, O-phospho-L-serine at 473
  p-T309,S474-AKT2 (sck1): with O-phospho-L-threonine at 309, O-phospho-L-serine at 474
  Homologues of p-T305,S472-AKT3 = any of p-T305,S472-AKT3 (sck1), p-T305,S472-AKT3 (sck2)
  p-T305,S472-AKT3 (sck1): with O-phospho-L-threonine at 305, O-phospho-L-serine at 472
  p-T305,S472-AKT3 (sck2): with O-phospho-L-threonine at 305, O-phospho-L-serine at 472
  AKT = any of Homologues of AKT1, Homologues of AKT3, AKT2 (sck1)
  Homologues of AKT1 = any of AKT1 (sck1), AKT1 (sck2)
  Homologues of AKT3 = any of AKT3 (sck1), AKT3 (sck2)
  PP2A = complex of PP2A-subunit A, PP2A-catalytic subunit C, PP2A regulatory subunit B56
  PP2A-subunit A = any of paa1
  PP2A-catalytic subunit C = any of PPP2CA (ppa2), Homologues of PPP2CB
  Homologues of PPP2CB = any of PPP2CB (ppa1), PPP2CA (ppa2)
  PP2A regulatory subunit B56 = any of Homologues of PPP2R5A, Homologues of PPP2R5B, Homologues of PPP2R5D, par2(1-524), Homologues of PPP2R5E
  Homologues of PPP2R5A = any of par2(1-486), par1(1-486)
  Homologues of PPP2R5B = any of par2(1-497), par1(1-497)
  Homologues of PPP2R5D = any of par2(1-602), par1(1-602)
  Homologues of PPP2R5E = any of par2(1-467), par1(1-467)
PMID: 19405949, 16551244, 16227604

Participating genes (7): paa1, par1, par2, ppa1, ppa2, sck1, sck2